EMBL GEMs Methyloglobulus morosus KoM1: Folate biosynthesis
Organism: Methyloglobulus morosus KoM1
3 reactions and 3 genes.
The model file names no subsystems; reactions are grouped by the subsystem or pathway that their identifiers have in BiGG, VMH, KEGG or MetaCyc, so a group may be only a fragment of its pathway.

1. Dihydroneopterin aldolase (DHNPA_1)
   Dihydroneopterin -> Glycolaldehyde + 2 Amino 4 hydroxy 6 hydroxymethyl 7 8 dihydropteridine  (cytosol)
   Genes: WP_036308338.1

2. Dihydropteroate synthase (DHPS)
   4-Aminobenzoate + 2 Amino 4 hydroxy 6 hydroxymethyl 7 8 dihydropteridine -> Dihydropteroate + H2O  (cytosol)
   Genes: WP_036306438.1

3. PABB, EC 2.6.1.85
   Chorismate + Ammonium -> 4-amino-4-deoxychorismate + H2O  (cytosol)
   Genes: WP_023494399.1